Photosynthesis > photophosphorylation > chlororespiration > NADH dehydrogenase-like (NDH) complex > electron donor-binding subcomplex E > component NdhU
Digitaria exilis, MapMan bin assignment (PLAZA 5.0)

Identifier: 1.1.8.1.5.3
Parent bin: Photosynthesis > photophosphorylation > chlororespiration > NADH dehydrogenase-like (NDH) complex > electron donor-binding subcomplex E

Genes assigned to this bin (2):
- Dexi3A01G0030310
- Dexi3B01G0031600
